A KEGG organism pathway
Organism: Condylostylus longicornis (Eukaryotes > Animals > Insects > Diptera)
Genes are placed on KEGG's reference pathway by orthology. The organism may not use every step.

Genes
  129611542: 3beta-hydroxy-Delta5-steroid dehydrogenase / steroid Delta-isomerase [K00070; EC 1.1.1.145, 5.3.3.1]
  Sptr (129615556): sepiapterin reductase [K00072; EC 1.1.1.153]
  Dhpr (129606726): dihydropteridine reductase [K00357; EC 1.5.1.34]
  ple (129613871): tyrosine 3-monooxygenase [K00501; EC 1.14.16.2]
  Pi3K92E (129607237): phosphatidylinositol 4,5-bisphosphate 3-kinase catalytic subunit beta isoform [K00922; EC 2.7.1.153]
  129606228: lipase 3 [K01052; EC 3.1.1.13]
  129608317: lipase 3-like [K01052; EC 3.1.1.13]
  129611358: lipase 1-like [K01052; EC 3.1.1.13]
  129618473: lipase 3-like [K01052; EC 3.1.1.13]
  129606404: GTP cyclohydrolase 1-like [K01495; EC 3.5.4.16]
  129613002: GTP cyclohydrolase 1-like [K01495; EC 3.5.4.16]
  129615507: GTP cyclohydrolase 1-like [K01495; EC 3.5.4.16]
  129608867: aromatic-L-amino-acid decarboxylase isoform X1 [K01593; EC 4.1.1.28, 4.1.1.105]
  129612370: 3,4-dihydroxyphenylacetaldehyde synthase-like [K01593; EC 4.1.1.28, 4.1.1.105]
  purple (129614792): 6-pyruvoyl tetrahydrobiopterin synthase [K01737; EC 4.2.3.12, 4.1.2.50]
  Pi3K21B (129613108): phosphatidylinositol 3-kinase regulatory subunit alpha [K02649]
  129617515: LOW QUALITY PROTEIN: glycogen synthase kinase-3-like [K03083; EC 2.7.11.26]
  129618533: protein kinase 3-like isoform X1 [K03083; EC 2.7.11.26]
  129607233: major heat shock 70 kDa protein Ba isoform X1 [K03283]
  129607543: major heat shock 70 kDa protein Ba-like [K03283]
  129607544: major heat shock 70 kDa protein Ba-like isoform X1 [K03283]
  129607578: major heat shock 70 kDa protein Ba-like [K03283]
  Hsc70-2 (129608415): heat shock 70 kDa protein cognate 2 [K03283]
  Hsc70-4 (129613095): heat shock 70 kDa protein cognate 4 [K03283]
  129618387: LOW QUALITY PROTEIN: heat shock 70 kDa protein-like [K03283]
  129610443: heat shock protein 83 [K04079]
  129610445: heat shock protein 83 [K04079]
  129611357: dopamine D2-like receptor isoform X1 [K04145]
  129609220: tachykinin-like peptides receptor 99D isoform X1 [K04224]
  TkR86C (129616240): tachykinin-like peptides receptor 86C [K04224]
  Lgr1 (129612973): lutropin-choriogonadotropic hormone receptor [K04249]
  129613944: gonadotropin-releasing hormone receptor [K04280]
  AkhR (129615870): adipokinetic hormone/corazonin-related peptide receptor variant I [K04280]
  Dsor1 (129611365): dual specificity mitogen-activated protein kinase kinase dSOR1 [K04368; EC 2.7.12.2]
  rl (129615110): mitogen-activated protein kinase ERK-A [K04371; EC 2.7.11.24]
  129617161: uncharacterized protein LOC129617161 [K04371; EC 2.7.11.24]
  129617313: LOW QUALITY PROTEIN: uncharacterized protein LOC129617313 [K04371; EC 2.7.11.24]
  crc (129608709): uncharacterized protein LOC129608709 isoform X1 [K04374]
  hop (129608260): tyrosine-protein kinase hopscotch [K04447; EC 2.7.10.2]
  Jra (129607372): transcription factor Jra [K04448]
  Akt (129608186): RAC serine/threonine-protein kinase isoform X1 [K04456; EC 2.7.11.1]
  129617563: serine/threonine-protein kinase Sgk2-like [K04456; EC 2.7.11.1]
  nej (129605577): histone lysine acetyltransferase CREBBP isoform X1 [K04498; EC 2.3.1.48]
  Med (129616134): mothers against decapentaplegic homolog 4 isoform X1 [K04501]
  Galphao (129611228): G protein alpha o subunit isoform X1 [K04534]
  129605810: guanine nucleotide-binding protein subunit beta-1-like [K04536]
  129606529: guanine nucleotide-binding protein subunit beta-1-like [K04536]
  Gbeta13F (129610127): guanine nucleotide-binding protein subunit beta-1 [K04536]
  Gbeta5 (129615685): guanine nucleotide-binding protein subunit beta-5 [K04539]
  Ggamma30A (129614997): guanine nucleotide-binding protein subunit gamma-e [K04547]
  129610601: diuretic hormone receptor-like isoform X1 [K04578]
  129613286: diuretic hormone receptor-like isoform X1 [K04578]
  Galphai (129608594): G protein alpha i subunit [K04630]
  Galphas (129614111): guanine nucleotide-binding protein G(s) subunit alpha [K04632]
  129607235: G protein alpha q subunit isoform X1 [K04634]
  sax (129607575): activin receptor type-1 isoform X1 [K04675; EC 2.7.11.30]
  Ca-alpha1D (129613774): voltage-dependent calcium channel type D subunit alpha-1 isoform X1 [K04851]
  Ca-alpha1T (129617143): uncharacterized protein LOC129617143 isoform X1 [K04854]
  slo (129611797): calcium-activated potassium channel slowpoke isoform X1 [K04936]
  trp (129611741): transient receptor potential protein [K04967]
  129611880: transient receptor potential protein-like [K04967]
  129615433: transient receptor potential-gamma protein-like isoform X1 [K04967]
  129614270: insulin-like receptor [K05087; EC 2.7.10.1]
  129614814: gamma-aminobutyric acid receptor alpha-like [K05175]
  Rdl (129614807): gamma-aminobutyric acid receptor subunit beta isoform X1 [K05181]
  Lcch3 (129616786): gamma-aminobutyric acid receptor subunit beta-like isoform X1 [K05181]
  GluRIB (129614742): glutamate receptor 1 isoform X1 [K05199]
  Nmdar1 (129608020): glutamate [NMDA] receptor subunit 1 [K05208]
  129614094: LOW QUALITY PROTEIN: glutamate receptor ionotropic, NMDA 2B-like [K05210]
  norpA (129607662): 1-phosphatidylinositol 4,5-bisphosphate phosphodiesterase isoform X1 [K05858; EC 3.1.4.11]
  Plc21C (129608336): 1-phosphatidylinositol 4,5-bisphosphate phosphodiesterase classes I and II [K05858; EC 3.1.4.11]
  CrebB (129618665): cyclic AMP response element-binding protein B isoform X1 [K05870]
  HDAC1 (129613474): histone deacetylase HDAC1 isoform X1 [K06067; EC 3.5.1.98]
  129617856: uncharacterized protein LOC129617856 [K06067; EC 3.5.1.98]
  SREBP (129613166): sterol regulatory element-binding protein 1 [K07197]
  Tor (129608342): serine/threonine-protein kinase Tor [K07203; EC 2.7.11.1]
  129606243: tubulin beta-3 chain [K07375]
  129606323: tubulin beta-1 chain [K07375]
  betaTub65B (129613616): tubulin beta-2 chain [K07375]
  129614432: tubulin beta chain-like [K07375]
  129617942: tubulin beta chain-like [K07375]
  rut (129619147): Ca(2+)/calmodulin-responsive adenylate cyclase isoform X1 [K08041; EC 4.6.1.1]
  Adcy2 (129613622): adenylate cyclase type 2 isoform X1 [K08042; EC 4.6.1.1]
  Ac3 (129615862): adenylate cyclase type 3 [K08043; EC 4.6.1.1]
  Adcy8 (129606790): adenylyl cyclase 78C [K08048; EC 4.6.1.1]
  Ac13E (129605341): adenylate cyclase type 9 [K08049; EC 4.6.1.1]
  129615453: probable nuclear hormone receptor HR38 [K08558]
  CrebA (129610289): cyclic AMP response element-binding protein A [K09048]
  129607885: GATA-binding factor A [K09183]
  scro (129609721): homeobox protein Nkx-2.1 [K09342]
  Lim3 (129612390): LIM/homeobox protein Lhx3 isoform X1 [K09374]
  129608718: G1/S-specific cyclin-D2 [K10151]
  Stat92E (129609511): signal transducer and transcription activator isoform X1 [K11224]
  129618987: estradiol 17-beta-dehydrogenase 8 [K13370; EC 1.1.1.62, 1.1.1.239]
  Duox (129609482): dual oxidase [K13411; EC 1.6.3.1, 1.11.1.-]
  put (129614499): activin receptor type-2B [K13596; EC 2.7.11.30]
  MED14 (129608963): mediator of RNA polymerase II transcription subunit 14 [K15156]
  grn (129609542): GATA-binding factor C [K17894]
  Smox (129615065): mothers against decapentaplegic homolog 3 [K23605]

This pathway is map04900 - Condylostylus longicornis.
KEGG pathway clon04900
